Organism: Oryza minuta

Inferred computationally, by protein orthology, from the curated rice pathway; names of forms and residue numbers follow that pathway's proteins.

Steps in order:

Reaction 1: Branched-chain amino acid aminotransferase
Reaction: 2OG + L-Val → KIV + L-Glu
Location: cytosol
Catalyst: Homologues of aminotransferase domain containing protein (LOC_OS04G47190.1), branched-chain-amino-acid:2-oxoglutarate transaminase activity (EC 2.6.1.42)
Where:
  2OG = 2-oxoglutarate(2-)
  L-Val = L-valine zwitterion
  KIV = 3-methyl-2-oxobutanoate
  L-Glu = L-glutamate(1-)
  Homologues of aminotransferase domain containing protein (LOC_OS04G47190.1) = any of MiLcomp129036_c0_seq1, MiLcomp135152_c0_seq2, MiLcomp135175_c0_seq2, MiLcomp135175_c0_seq3, MiLcomp135152_c0_seq1, MiLcomp135175_c0_seq1, MiLcomp135175_c0_seq4
Follows, from another pathway: dihydroxy-acid dehydratase
Leads to: step 2

Reaction 2: 3-methyl-2-oxobutanoate hydroxymethyltransferase
Reaction: 5,10-methylene-THF + KIV + H2O → 2-dehydropantoate + THF
Location: cytosol
Catalyst: Homologues of 3-methyl-2-oxobutanoate hydroxymethyltransferase (LOC_OS01G12560.1), 3-methyl-2-oxobutanoate hydroxymethyltransferase activity (EC 2.1.2.11)
Where:
  5,10-methylene-THF = (6R)-5,10-methylenetetrahydrofolic acid
  2-dehydropantoate = 2-dehydropantoic acid
  THF = (6S)-5,6,7,8-tetrahydrofolate(2-)
  Homologues of 3-methyl-2-oxobutanoate hydroxymethyltransferase (LOC_OS01G12560.1) = any of MiLcomp136284_c0_seq2, MiLcomp136284_c0_seq1
Leads to: step 3

Reaction 3: 2-dehydropantoate 2-reductase
Reaction: 2-dehydropantoate + NADPH + H+ → L-pantoate + NADP+
Location: cytosol
Catalyst: Homologues of glycerol-3-phosphate dehydrogenase (LOC_OS07G12640.1), 2-dehydropantoate 2-reductase activity (EC 1.1.1.169)
Where:
  L-pantoate = (R)-pantoate
  Homologues of glycerol-3-phosphate dehydrogenase (LOC_OS07G12640.1) = any of MiLcomp136952_c0_seq8, MiLcomp136952_c0_seq7

Genes (11): MiLcomp129036_c0_seq1, MiLcomp135152_c0_seq1, MiLcomp135152_c0_seq2, MiLcomp135175_c0_seq1, MiLcomp135175_c0_seq2, MiLcomp135175_c0_seq3, MiLcomp135175_c0_seq4, MiLcomp136284_c0_seq1, MiLcomp136284_c0_seq2, MiLcomp136952_c0_seq7, MiLcomp136952_c0_seq8

Pathway: Pantothenate biosynthesis II
Plant Reactome R-OMI-1119544; GO: pantothenate biosynthetic process (GO:0015940)

Part of: Cofactor biosyntheses